# Other glycan degradation - Undibacterium sp. KW1
KEGG pathway und00511
Organism: Undibacterium sp. KW1 (Prokaryotes > Bacteria > Betaproteobacteria > Undibacterium)
Derived from the reference map by orthology, which does not show that the pathway is active here.
Only part of this genome's gene assignments is listed here.
Class: Metabolism > Glycan biosynthesis and metabolism

Genes:
- bga (UNDKW_4685): beta-galactosidase [K01190; EC 3.2.1.23]
- UNDKW_5129: glycosyl hydrolase [K01192; EC 3.2.1.25]
